One subsystem of 16bestgem Saccharina japonica, a genome-scale metabolic model of Saccharina japonica: 3 reactions and 6 genes.

1. RXN-8499
   (9S)-HPODE => 9,10-epoxy-10,12Z-octadecadienoate + H2O  (cytosol)
   Genes: (SJ05110 and SJ20926 and SJ03285 and SJ05390 and SJ01682) or (SJ05390 and SJ20926 and SJ01682) or (SJ03285) or (SJ05110) or (SJ07592)

2. RXN-8501
   9,10-epoxy-10,12Z-octadecadienoate + H2O => (12Z)-9-hydroxy-10-oxo-octadec-12-enoate  (cytosol)

3. rxn07655
   9(S)-HPOTE => 9,10-epoxy-10,12Z,15Z-octadecatrienoate + H2O  (cytosol)
   Genes: (SJ05110 and SJ20926 and SJ03285 and SJ05390 and SJ01682) or (SJ05390 and SJ20926 and SJ01682) or (SJ03285) or (SJ05110) or (SJ07592)

Subsystem: 9-lipoxygenase and 9-allene oxide synthase pathway